4-hydroxyphenylpyruvate biosynthesis

Organism: Drosophila melanogaster
Source: FlyCyc (gene list; steps from MetaCyc) (computationally predicted pathway/genome database)

Identifier: PWY-5886
Synonyms: 3-(4-hydroxyphenyl)pyruvate biosynthesis,4-hydroxyphenylpyruvic acid biosynthesis,4-hydroxyphenylpyruvate biosynthesis
Pathway class: Aromatic Compound Biosynthesis
Part of: superpathway of plastoquinol biosynthesis
Expected taxonomic range: Archaea; Eukaryota; Bacteria
References: PMID 12897790, 17110122, 8827691

Summary (from the reference record of this pathway):
The conversion of L-tyrosine to 4-hydroxyphenylpyruvate by an aminotransferase is a common reaction, found in most organisms. In some organisms it is part of degradative pathways (as in tyrosine degradation I) while in others it is part of biosynthetic pathways (as in plastoquinol-9 biosynthesis I).

4-hydroxyphenylpyruvate is an central precursor, which is used for the synthesis of primary metabolites such as plastoquinone-9 and vitamin E, both important quinones found in all oxygenic photosynthetic organisms, as well as secondary metabolites, such as rosmarinate.

Reaction steps:
1. L-tyrosine + 2-oxoglutarate <=> 3-(4-hydroxyphenyl)pyruvate + L-glutamate (EC 2.6.1.1, 2.6.1.57, 2.6.1.5, 2.6.1.27; TYROSINE-AMINOTRANSFERASE-RXN)
